Lipoate biosynthesis in Shouchella clausii DSM 8716

Genome GCF_002250115.1 (Bacilli); 2 of 3 orthologous groups present.

- LipA, Lipoate synthase (COG0320; EC 2.8.1.8): BC8716_RS13190 (WP_094426387.1, 309 aa)
- LplA, Lipoate-protein ligase A (COG0095; EC 6.3.1.20): BC8716_RS07715 (WP_094424594.1, 274 aa), BC8716_RS15260 (WP_094427023.1, 277 aa), BC8716_RS20325 (WP_094428653.1, 330 aa)
Not found in this genome: LipB (COG0321)
